Organism: Zea mays Ky21
Source: MaizeGDB_E2P2_Ky21 E2P2 pathway table (computationally predicted pathway/genome database)

Steps:
1. a phytochelatin + glutathione => a phytochelatin + glycine (EC 2.3.2.15)
   enzyme: glutathione gamma-glutamylcysteinyltransferase, encoded by Zm00031ab083820, Zm00031ab108320, Zm00031ab349800, Zm00031ab351870

Genes (4): Zm00031ab083820, Zm00031ab108320, Zm00031ab349800, Zm00031ab351870

The pathway described above is: phytochelatins biosynthesis

Identifier: PWY-6745
Synonyms: biosynthesis of heavy metal-binding ligands
Pathway class: Detoxification
Evidence in the reference record: computational

Summary (from the reference record of this pathway):
Phytochelatins are oligomers of glutathione that function as metal chelators and are vital for heavy metal detoxification by organisms [PMID 19224399]. They are widely distributed among living organisms including fungi, algae, nematodes and higher plants. Phytochelatins are formed by the action of the enzyme phytochelatin synthase [PMID 21369921]. The enzyme mechanism has been studied in detail and it appears that the substrate is glutathione molecules with blocked thiol groups. Increase in the amount of heavy metals leads to glutathione being blocked, which in turn results in increased phytochelatin synthase activity in the cells [PMID 19067014, 19017114]. In higher plants the phytochelatins are transported to the vacuoles for the sequestering of metal ions away from proteins in the cytosol.
